Cofactor and Prosthetic Group Biosynthesis in Cylindrospermopsis raciborskii CS 505 CS505
Subsystem of EMBL GEMs Cylindrospermopsis raciborskii CS 505 CS505, a genome-scale metabolic model of Cylindrospermopsis raciborskii CS 505 CS505. It holds 111 reactions and 91 genes.
The model file names no subsystems; reactions are grouped by the subsystem or pathway that their identifiers have in BiGG, VMH, KEGG or MetaCyc, so a group may be only a fragment of its pathway.

reaction | equation | compartment | EC | gene rule | PMID
ADCS: 4-amino-4-deoxychorismate synthase | Chorismate + L-Glutamine => 4-amino-4-deoxychorismate + L-Glutamate | cytosol | 2.6.1.85 | WP_006275571.1 and WP_006276058.1 | -
ADCL: 4-aminobenzoate synthase | 4-amino-4-deoxychorismate => 4-Aminobenzoate + H+ + Pyruvate | cytosol | 4.1.3.38 | WP_006278774.1 | -
DXPS: 1-deoxy-D-xylulose 5-phosphate synthase | Glyceraldehyde 3-phosphate + H+ + Pyruvate => CO2 + 1-deoxy-D-xylulose 5-phosphate | cytosol | 2.2.1.7 | WP_006277503.1 | -
DXPRIi: 1-deoxy-D-xylulose reductoisomerase | 1-deoxy-D-xylulose 5-phosphate + H+ + NADPH => 2-C-methyl-D-erythritol 4-phosphate + NADP+ | cytosol | 1.1.1.267 | WP_006275979.1 | -
MEPCT: 2-C-methyl-D-erythritol 4-phosphate cytidylyltransferase | 2-C-methyl-D-erythritol 4-phosphate + CTP + H+ => 4-(cytidine 5'-diphospho)-2-C-methyl-D-erythritol + Diphosphate | cytosol | 2.7.7.60 | WP_006277116.1 | -
CDPMEK: 4-(cytidine 5'-diphospho)-2-C-methyl-D-erythritol kinase | 4-(cytidine 5'-diphospho)-2-C-methyl-D-erythritol + ATP => 2-phospho-4-(cytidine 5'-diphospho)-2-C-methyl-D-erythritol + ADP + H+ | cytosol | 2.7.1.148 | WP_006276540.1 | -
MECDPS: 2-C-methyl-D-erythritol 2,4-cyclodiphosphate synthase | 2-phospho-4-(cytidine 5'-diphospho)-2-C-methyl-D-erythritol => 2-C-methyl-D-erythritol 2,4-cyclodiphosphate + CMP | cytosol | 4.6.1.12 | WP_006276549.1 | -
PDX5PS: Pyridoxine 5'-phosphate synthase | 1-deoxy-D-xylulose 5-phosphate + NAD+ + O-Phospho-4-hydroxy-L-threonine => CO2 + H+ + 2 H2O + NADH + Pyridoxine 5'-phosphate + Phosphate | cytosol | - | WP_006276141.1 | -
PDX5POi: Pyridoxine 5'-phosphate oxidase | O2 + Pyridoxine 5'-phosphate => Hydrogen peroxide + Pyridoxal 5'-phosphate | cytosol | 1.4.3.5 | WP_006277576.1 or WP_006278508.1 | -
ALATA_D2: D-alanine transaminase | D-Alanine + Pyridoxal 5'-phosphate => Pyridoxamine 5'-phosphate + Pyruvate | cytosol | - | - | -
HYPOE: Hypothetical enyme | H2O + Pyridoxamine 5'-phosphate => Phosphate + Pyridoxamine | cytosol | 3.1.3.74 | - | -
PYAM5PO: Pyridoxamine 5'-phosphate oxidase | H2O + O2 + Pyridoxamine 5'-phosphate => Hydrogen peroxide + Ammonium + Pyridoxal 5'-phosphate | cytosol | 1.4.3.5 | WP_006277576.1 or WP_006278508.1 | -
PYDXPP: Pyridoxal 5-phosphate phosphatase | H2O + Pyridoxal 5'-phosphate => Phosphate + Pyridoxal | cytosol | 3.1.3.74 | WP_006278707.1 | -
PYDXK: Pyridoxal kinase | ATP + Pyridoxal => ADP + H+ + Pyridoxal 5'-phosphate | cytosol | 2.7.1.35 | - | -
PDXPP: Pyridoxine 5-phosphate phosphatase | H2O + Pyridoxine 5'-phosphate => Phosphate + Pyridoxine | cytosol | 3.1.3.74 | WP_006278707.1 | -
THZPSN: Thiazole phosphate synthesis | ATP + L-Cysteine + 1-deoxy-D-xylulose 5-phosphate + L-Tyrosine => 4-Methyl-5-(2-phosphoethyl)-thiazole + L-Alanine + AMP + CO2 + H+ + H2O + Diphosphate + 4-Hydroxy-benzyl alcohol | cytosol | - | WP_006275670.1 or WP_006276197.1 | -
TMPPP: Thiamine-phosphate diphosphorylase | 2-Methyl-4-amino-5-hydroxymethylpyrimidine diphosphate + 4-Methyl-5-(2-phosphoethyl)-thiazole + H+ => Diphosphate + Thiamin monophosphate | cytosol | 2.5.1.3 | WP_006278134.1 | -
TMPK: Thiamine-phosphate kinase | ATP + Thiamin monophosphate => ADP + Thiamine diphosphate | cytosol | 2.7.4.16 | WP_006279109.1 | -
OXGDC2: 2-oxoglutarate decarboxylase | 2-Oxoglutarate + H+ + Thiamine diphosphate => CO2 + Succinate semialdehyde-thiamin diphosphate anion | cytosol | 4.1.1.71 | WP_006277758.1 | -
SHCHCS2: 2-succinyl-6-hydroxy-2,4-cyclohexadiene 1-carboxylate synthase | Isochorismate + Succinate semialdehyde-thiamin diphosphate anion => 2-Succinyl-6-hydroxy-2,4-cyclohexadiene-1-carboxylate + Pyruvate + Thiamine diphosphate | cytosol | - | WP_006277758.1 | -
SUCBZS: O-succinylbenzoate-CoA synthase | 2-Succinyl-6-hydroxy-2,4-cyclohexadiene-1-carboxylate => H2O + O-Succinylbenzoate | cytosol | 4.2.1.113 | WP_006278172.1 | -
SUCBZL: O-succinylbenzoate-CoA ligase | ATP + CoA + O-Succinylbenzoate => AMP + Diphosphate + O-Succinylbenzoyl-CoA | cytosol | 6.2.1.26 | WP_006278171.1 | -
DHNCOAS: 1,4-dihydroxy-2-napthoyl-CoA synthase | H+ + O-Succinylbenzoyl-CoA => 1,4-dihydroxy-2-napthoyl-CoA + H2O | cytosol | - | - | -
DHNCOAT: 1,4-dihydroxy-2-napthoyl-CoA thioesterase | 1,4-dihydroxy-2-napthoyl-CoA + H2O => CoA + 1,4-Dihydroxy-2-naphthoate + H+ | cytosol | - | WP_006275978.1 | -
DHNAOT: 1,4-dihydroxy-2-naphthoate octaprenyltransferase | 1,4-Dihydroxy-2-naphthoate + All-trans-Octaprenyl diphosphate => 2-Demethylmenaquinone 8 + CO2 + H+ + Diphosphate | cytosol | - | - | -
AMMQT8_2: S-adenosylmethione:2-demethylmenaquinone methyltransferase | 2-Demethylmenaquinone 8 + S-Adenosyl-L-methionine => S-Adenosyl-L-homocysteine + H+ + Menaquinone 8 | cytosol | - | - | -
ASPO4: L-aspartate oxidase | L-Aspartate + Menaquinone 8 => H+ + Iminoaspartate + Menaquinol 8 | cytosol | - | WP_006278090.1 or WP_040008376.1 | -
QULNS: Quinolinate synthase | Dihydroxyacetone phosphate + Iminoaspartate => 2 H2O + Phosphate + Quinolinate | cytosol | 2.5.1.72 | WP_006278844.1 | -
NNDPR: Nicotinate-nucleotide diphosphorylase (carboxylating) | 2 H+ + 5-Phospho-alpha-D-ribose 1-diphosphate + Quinolinate => CO2 + Nicotinate D-ribonucleotide + Diphosphate | cytosol | 2.4.2.19 | WP_006276295.1 or WP_006278037.1 | -
DHFS: Dihydrofolate synthase | ATP + Dihydropteroate + L-Glutamate => ADP + 7,8-Dihydrofolate + H+ + Phosphate | cytosol | 6.3.2.17 | WP_006276422.1 or WP_006276588.1 | -
DHFR: Dihydrofolate reductase | 7,8-Dihydrofolate + H+ + NADPH <=> NADP+ + 5,6,7,8-Tetrahydrofolate | cytosol | 1.5.1.3 | WP_006277558.1 | -
GLUCYS: Gamma-glutamylcysteine synthetase | ATP + L-Cysteine + L-Glutamate => ADP + Gamma-L-Glutamyl-L-cysteine + H+ + Phosphate | cytosol | 6.3.2.2 | - | -
GTHS: Glutathione synthetase | ATP + Gamma-L-Glutamyl-L-cysteine + Glycine => ADP + Reduced glutathione + H+ + Phosphate | cytosol | 6.3.2.3 | WP_006278716.1 | -
GTHOr: Glutathione oxidoreductase | Oxidized glutathione + H+ + NADPH <=> 2 Reduced glutathione + NADP+ | cytosol | 1.8.1.7 | WP_006276714.1 or WP_006277426.1 | -
GLUTRS: Glutamyl-tRNA synthetase | ATP + L-Glutamate + TRNA (Glu) => AMP + L-Glutamyl-tRNA(Glu) + Diphosphate | cytosol | 6.1.1.24 | WP_006276860.1 | -
GLUTRR: Glutamyl-tRNA reductase | L-Glutamyl-tRNA(Glu) + H+ + NADPH => L-Glutamate 1-semialdehyde + NADP+ + TRNA (Glu) | cytosol | 1.2.1.70 | WP_006276020.1 | -
G1SAT: Glutamate-1-semialdehyde aminotransferase | L-Glutamate 1-semialdehyde <=> 5-Amino-4-oxopentanoate | cytosol | 5.4.3.8 | WP_006275657.1 | -
PPBNGS: Porphobilinogen synthase | 2 5-Amino-4-oxopentanoate => H+ + 2 H2O + Porphobilinogen | cytosol | 4.2.1.24 | WP_040008060.1 | -
HMBS: Hydroxymethylbilane synthase | H2O + 4 Porphobilinogen => Hydroxymethylbilane + 4 Ammonium | cytosol | 4.3.1.8 | WP_006278266.1 | -
UPP3S: Uroporphyrinogen-III synthase | Hydroxymethylbilane => H2O + Uroporphyrinogen III | cytosol | 4.2.1.75 | WP_040009044.1 | -
UPPDC1: Uroporphyrinogen decarboxylase (uroporphyrinogen III) | 4 H+ + Uroporphyrinogen III => 4 CO2 + Coproporphyrinogen III | cytosol | 4.1.1.37 | WP_006275660.1 | -
CPPPGO: Coproporphyrinogen oxidase (O2 required) | Coproporphyrinogen III + 2 H+ + O2 => 2 CO2 + 2 H2O + Protoporphyrinogen IX | cytosol | 1.3.3.3 | WP_006277444.1 or WP_006278555.1 | -
PPPGO: Protoporphyrinogen oxidase (aerobic) | 1.5 O2 + Protoporphyrinogen IX => 3 H2O + Protoporphyrin | cytosol | 1.3.3.4 | WP_006276739.1 or WP_006277857.1 | -
FCLT: Ferrochelatase | Fe2+ + Protoporphyrin => 2 H+ + Protoheme | cytosol | 4.99.1.1 | WP_006277978.1 | -
HEMEOS: Heme O synthase | Farnesyl diphosphate + H2O + Protoheme => Heme O + Diphosphate | cytosol | 2.5.1.- | WP_006276318.1 | -
CPPPGO2: Oxygen Independent coproporphyrinogen-III oxidase | 2 S-Adenosyl-L-methionine + Coproporphyrinogen III => 2 CO2 + 2 5'-Deoxyadenosine + 2 L-Methionine + Protoporphyrinogen IX | cytosol | 1.3.99.22 | WP_006275707.1 | -
5DOAN: 5'-deoxyadenosine nuclosidase | 5'-Deoxyadenosine + H2O => 5'-deoxyribose + Adenine | cytosol | - | - | -
OHPBAT: O-Phospho-4-hydroxy-L-threonine:2-oxoglutarate aminotransferase | L-Glutamate + 2-Oxo-3-hydroxy-4-phosphobutanoate <=> 2-Oxoglutarate + O-Phospho-4-hydroxy-L-threonine | cytosol | 2.6.1.52 | - | -
APRAUR: 5-amino-6-(5-phosphoribosylamino)uracil reductase | 5-Amino-6-(5'-phosphoribosylamino)uracil + H+ + NADPH => 5-Amino-6-(5'-phosphoribitylamino)uracil + NADP+ | cytosol | 1.1.1.193 | WP_006277641.1 | -
PMDPHT: Pyrimidine phosphatase | 5-Amino-6-(5'-phosphoribitylamino)uracil + H2O => 4-(1-D-Ribitylamino)-5-aminouracil + Phosphate | cytosol | 3.1.3.- | - | -
RBFSa: Riboflavin synthase | 4-(1-D-Ribitylamino)-5-aminouracil + 3,4-dihydroxy-2-butanone 4-phosphate => 6,7-Dimethyl-8-(1-D-ribityl)lumazine + 2 H2O + Phosphate | cytosol | 2.5.1.78 | WP_006279054.1 | -
RBFSb: Riboflavin synthase | 2 6,7-Dimethyl-8-(1-D-ribityl)lumazine => 4-(1-D-Ribitylamino)-5-aminouracil + Riboflavin | cytosol | 2.5.1.9 | WP_006277025.1 | -
RBFK: Riboflavin kinase | ATP + Riboflavin => ADP + FMN + H+ | cytosol | 2.7.1.26 | WP_006275924.1 | -
FMNAT: FMN adenylyltransferase | ATP + FMN + H+ => FAD + Diphosphate | cytosol | 2.7.7.2 | WP_006275924.1 | -
FMNRx: FMN reductase | FMN + H+ + NADH => Reduced FMN + NAD+ | cytosol | 1.5.1.42 | WP_006277058.1 or WP_006278103.1 | -
FMNRx2: FMN reductase | FMN + H+ + NADPH => Reduced FMN + NADP+ | cytosol | 1.5.1.39 | WP_006278103.1 | -
ASP1DC: Aspartate 1-decarboxylase | L-Aspartate + H+ => Beta-Alanine + CO2 | cytosol | 4.1.1.15 | WP_006277420.1 | -
PANTS: Pantothenate synthase | Beta-Alanine + ATP + (R)-Pantoate => AMP + H+ + (R)-Pantothenate + Diphosphate | cytosol | 6.3.2.1 | WP_006278407.1 | -
PNTK: Pantothenate kinase | ATP + (R)-Pantothenate => D-4'-Phosphopantothenate + ADP + H+ | cytosol | 2.7.1.33 | WP_006276558.1 | -
ASPO3: L-aspartate oxidase | L-Aspartate + Ubiquinone-8 => H+ + Iminoaspartate + Ubiquinol-8 | cytosol | - | WP_006278090.1 or WP_040008376.1 | -
ASPO5: L-aspartate oxidase | L-Aspartate + Fumarate => H+ + Iminoaspartate + Succinate | cytosol | 1.5.99 | WP_006278090.1 or WP_040008376.1 | -
ASPO6: L-aspartate oxidase | L-Aspartate + O2 => H+ + Hydrogen peroxide + Iminoaspartate | cytosol | 1.4.3.16 | WP_006278090.1 or WP_040008376.1 | -
BTS2: Biotin synthase (ala-L producing) | L-Cysteine + Dethiobiotin => L-Alanine + Biotin + 2 H+ | cytosol | - | WP_040009546.1 | -
BTS3r: Biotin synthase | Dethiobiotin + 2 Sulfur <=> Biotin + Hydrogen sulfide | cytosol | 2.8.1.6 | - | -
BTS4: Biotin synthase | S-Adenosyl-L-methionine + Dethiobiotin + Sulfur => Biotin + 5'-Deoxyadenosine + H+ + L-Methionine | cytosol | 2.8.1.6 | WP_040009546.1 | -
CBIAT: Cobinamide adenyltransferase | ATP + Cobinamide + H+ <=> Adenosyl cobinamide + Inorganic triphosphate | cytosol | 2.5.1.17 | WP_006276885.1 or WP_006278055.1 | -
CBLAT: Cob(I)alamin adenosyltransferase | ATP + Cob(I)alamin + H+ <=> Adenosylcobalamin + Inorganic triphosphate | cytosol | 2.5.1.17 | WP_006276885.1 or WP_006278055.1 | -
CBIAT_DELETE: Cobinamide adenyltransferase | ATP + Cobinamide + H2O => Adenosyl cobinamide + Phosphate + Diphosphate | cytosol | - | WP_006278055.1 | -
CBLAT_DELETE: Cob(I)alamin adenosyltransferase | ATP + Cob(I)alamin + H2O => Adenosylcobalamin + Phosphate + Diphosphate | cytosol | 2.5.1.17 | WP_006278055.1 | -
CHRPL: Chorismate pyruvate lyase | Chorismate => 4-Hydroxybenzoate + Pyruvate | cytosol | 4.1.3.40 | - | -
HBZOPT: Hydroxybenzoate octaprenyltransferase | 4-Hydroxybenzoate + All-trans-Octaprenyl diphosphate => 3-Octaprenyl-4-hydroxybenzoate + Diphosphate | cytosol | 2.5.1.39 | WP_006275818.1 | -
OPHBDC: Octaprenyl-hydroxybenzoate decarboxylase | 3-Octaprenyl-4-hydroxybenzoate + H+ => 2-Octaprenylphenol + CO2 | cytosol | 4.1.1.98 | WP_006276061.1 or WP_006276476.1 | -
OPHHX: 2-Octaprenylphenol hydroxylase | 2-Octaprenylphenol + 0.5 O2 => 2-Octaprenyl-6-hydroxyphenol | cytosol | - | WP_006276450.1 or WP_006277336.1 | -
DB4PS: 3,4-Dihydroxy-2-butanone-4-phosphate synthase | D-Ribulose 5-phosphate => 3,4-dihydroxy-2-butanone 4-phosphate + Formate + H+ | cytosol | 4.1.99.12 | WP_006276563.1 | -
DMPPS: 1-hydroxy-2-methyl-2-(E)-butenyl 4-diphosphate reductase (dmpp) | H+ + 1-hydroxy-2-methyl-2-(E)-butenyl 4-diphosphate + NADH => Dimethylallyl diphosphate + H2O + NAD+ | cytosol | 1.17.1.2 | WP_006278466.1 | -
DMATT: Dimethylallyltranstransferase | Dimethylallyl diphosphate + Isopentenyl diphosphate => Geranyl diphosphate + Diphosphate | cytosol | 2.5.1.1 | WP_006278494.1 or WP_006278697.1 | -
GRTT: Geranyltranstransferase | Geranyl diphosphate + Isopentenyl diphosphate => Farnesyl diphosphate + Diphosphate | cytosol | 2.5.1.10 | WP_006275603.1 or WP_006278494.1 | -
OCTDPS: Octaprenyl pyrophosphate synthase | Farnesyl diphosphate + 5 Isopentenyl diphosphate => All-trans-Octaprenyl diphosphate + 5 Diphosphate | cytosol | 2.5.1.90 | WP_006278494.1 | -
IPDDI: Isopentenyl-diphosphate D-isomerase | Isopentenyl diphosphate <=> Dimethylallyl diphosphate | cytosol | 5.3.3.2 | WP_006276432.1 | -
E4PD: Erythrose 4-phosphate dehydrogenase | D-Erythrose 4-phosphate + H2O + NAD+ <=> 4-Phospho-D-erythronate + 2 H+ + NADH | cytosol | 1.2.1.72 | WP_006276652.1 | -
PERD: Erythronate 4-phosphate (4per) dehydrogenase | 4-Phospho-D-erythronate + NAD+ <=> H+ + NADH + 2-Oxo-3-hydroxy-4-phosphobutanoate | cytosol | 1.1.1.290 | - | -
GDPDPK: GDP diphosphokinase | ATP + GDP => AMP + H+ + Guanosine 3',5'-bis(diphosphate) | cytosol | 2.7.6.5 | WP_006276909.1 | -
PPGPPDP: Guanosine-3',5'-bis(diphosphate) 3'-diphosphatase | H2O + Guanosine 3',5'-bis(diphosphate) => GDP + Diphosphate | cytosol | 3.1.7.2 | - | -
GTPCI: GTP cyclohydrolase I | GTP + H2O => 2-Amino-4-hydroxy-6-(erythro-1,2,3-trihydroxypropyl)dihydropteridine triphosphate + Formate + H+ | cytosol | 3.5.4.16 | WP_006276460.1 or WP_006276486.1 | -
DNTPPA: Dihydroneopterin triphosphate pyrophosphatase | 2-Amino-4-hydroxy-6-(erythro-1,2,3-trihydroxypropyl)dihydropteridine triphosphate + H2O => Dihydroneopterin monophosphate + H+ + Diphosphate | cytosol | 3.6.1.67 | WP_006276737.1 or WP_006277298.1 | -
DNMPPA: Dihydroneopterin monophosphate dephosphorylase | Dihydroneopterin monophosphate + H2O => Dihydroneopterin + Phosphate | cytosol | 3.6.1.- | WP_006276402.1 or WP_006277298.1 | -
GTPDPK: GTP diphosphokinase | ATP + GTP => AMP + Guanosine 3'-diphosphate 5'-triphosphate + H+ | cytosol | 2.7.6.5 | WP_006276909.1 | -
GDPTPDP: Guanosine 3'-diphosphate 5'-triphosphate 3'-diphosphatase | Guanosine 3'-diphosphate 5'-triphosphate + H2O => GTP + Diphosphate | cytosol | 3.1.7.2 | - | -
HMPK1: Hydroxymethylpyrimidine kinase (ATP) | 4-Amino-5-hydroxymethyl-2-methylpyrimidine + ATP => 4-Amino-2-methyl-5-phosphomethylpyrimidine + ADP + H+ | cytosol | 2.7.1.49 | - | -
PMPK: Phosphomethylpyrimidine kinase | 4-Amino-2-methyl-5-phosphomethylpyrimidine + ATP => 2-Methyl-4-amino-5-hydroxymethylpyrimidine diphosphate + ADP | cytosol | 2.7.4.7 | - | -
ICHORS: Isochorismate synthase | Chorismate <=> Isochorismate | cytosol | 5.4.4.2 | WP_006278174.1 | -
IPDPS: 1-hydroxy-2-methyl-2-(E)-butenyl 4-diphosphate reductase (ipdp) | H+ + 1-hydroxy-2-methyl-2-(E)-butenyl 4-diphosphate + NADH => H2O + Isopentenyl diphosphate + NAD+ | cytosol | 1.17.1.2 | WP_006278466.1 | -
LIPOCT: Lipoyl(octanoyl) transferase | H+ + Octanoyl-ACP (n-C8:0ACP) => Acyl carrier protein + Octanoate (protein bound) | cytosol | - | WP_006275848.1 | -
LIPOS: Lipoate synthase | [4Fe-4S] iron-sulfur cluster + 2 S-Adenosyl-L-methionine + H+ + NAD+ + Octanoate (protein bound) => [2Fe-2S] iron-sulfur cluster + 2 5'-Deoxyadenosine + 2 Fe2+ + Lipoate (protein bound) + 2 L-Methionine + NADH | cytosol | - | WP_006277048.1 | -
BTS5: Biotin synthase | [2Fe-2S] iron-sulfur cluster + S-Adenosyl-L-methionine + Dethiobiotin => [2Fe-1S] desulfurated iron-sulfur cluster + Biotin + 5'-Deoxyadenosine + H+ + L-Methionine | cytosol | - | WP_040009546.1 | -
I2FE2SR: ISC [2Fe-2S] regeneration | [2Fe-1S] desulfurated iron-sulfur cluster + IscS with bound sulfur + IscU scaffold protein => 4 H+ + IscS sulfur acceptor protein + IscU with bound [2Fe-2S] cluster | cytosol | - | (WP_006276272.1 and WP_006278579.1) or (WP_006278579.1 and WP_040009945.1) | -
ICYSDS: ISC Cysteine desulfuration | L-Cysteine + IscS sulfur acceptor protein => L-Alanine + IscS with bound sulfur | cytosol | - | WP_006276272.1 or WP_006278222.1 or WP_040009945.1 | -
I2FE2SS2: ISC [2Fe-2S] Synthesis II | FADH2 + 2 Fe2+ + 2 IscS with bound sulfur + IscU with bound [2Fe-2S] cluster => FAD + 6 H+ + 2 IscS sulfur acceptor protein + IscU with two bound [2Fe-2S] clusters | cytosol | - | (WP_006276272.1 and WP_006278579.1) or (WP_006278579.1 and WP_040009945.1) | -
I4FE4SR: ISC [4Fe-4S] Reduction | FADH2 + 2 H+ + IscU with two bound [2Fe-2S] clusters => FAD + IscU with bound [4Fe-4S] cluster | cytosol | - | (WP_006276272.1 and WP_006278579.1) or (WP_006278579.1 and WP_040009945.1) | -
I4FE4ST: ISC [4Fe-4S] Transfer | 4 H+ + IscU with bound [4Fe-4S] cluster => [4Fe-4S] iron-sulfur cluster + IscU scaffold protein | cytosol | - | (WP_006276272.1 and WP_006278579.1) or (WP_006278579.1 and WP_040009945.1) | -
I2FE2ST: ISC [2Fe-2S] Transfer | 4 H+ + IscU with bound [2Fe-2S] cluster => [2Fe-2S] iron-sulfur cluster + IscU scaffold protein | cytosol | - | (WP_006276272.1 and WP_006278579.1) or (WP_006278579.1 and WP_040009945.1) | -
MOHMT: 3-methyl-2-oxobutanoate hydroxymethyltransferase | 3-Methyl-2-oxobutanoate + H2O + 5,10-Methylenetetrahydrofolate => 2-Dehydropantoate + 5,6,7,8-Tetrahydrofolate | cytosol | 2.1.2.11 | WP_006278200.1 | -
DPR: 2-dehydropantoate 2-reductase | 2-Dehydropantoate + H+ + NADPH => NADP+ + (R)-Pantoate | cytosol | 1.1.1.169 | WP_006277981.1 | -
NADDP: NAD diphosphatase | H2O + NAD+ => AMP + 2 H+ + NMN | cytosol | 3.6.1.9 | WP_006276995.1 | -
NMNAT: Nicotinamide-nucleotide adenylyltransferase | ATP + H+ + NMN => NAD+ + Diphosphate | cytosol | 2.7.7.18 | - | -
NADK: NAD kinase | ATP + NAD+ => ADP + H+ + NADP+ | cytosol | 2.7.1.23 | WP_006276012.1 or WP_006277813.1 | -
NADS1: NAD synthase (nh3) | ATP + Deamino-NAD+ + Ammonium => AMP + H+ + NAD+ + Diphosphate | cytosol | 6.3.1.5 | WP_040009980.1 | -
PPCDC: Phosphopantothenoylcysteine decarboxylase | N-((R)-4-Phosphopantothenoyl)-L-cysteine + H+ => CO2 + Pantetheine 4'-phosphate | cytosol | 4.1.1.36 | WP_006276051.1 | -
PTPATi: Pantetheine-phosphate adenylyltransferase | ATP + H+ + Pantetheine 4'-phosphate => Dephospho-CoA + Diphosphate | cytosol | 2.7.7.3 | WP_006275930.1 | -
DPCOAK: Dephospho-CoA kinase | ATP + Dephospho-CoA => ADP + CoA + H+ | cytosol | 2.7.1.24 | WP_006276676.1 | -
RNMK: Ribosylnicotinamide kinase | ATP + N Ribosylnicotinamide C11H15N2O5 => ADP + H+ + NMN | cytosol | 2.7.1.22 | - | -